Organism: Streptococcus phocae. Proteins placed by automatic annotation (unreviewed entries).

Sub-pathway: IMP from 5-formamido-1-(5-phospho-D-ribosyl)imidazole-4-carboxamide
Step 1 of 1: IMP cyclohydrolase (EC 3.5.4.10); phosphoribosylaminoimidazolecarboxamide formyltransferase (EC 2.1.2.3). Genes: purH (AKK44_00080, A0A0P6S9G3)
  IMP + H2O = 5-formamido-1-(5-phospho-D-ribosyl)imidazole-4-carboxamide [RHEA:18445]
  (6R)-10-formyltetrahydrofolate + 5-amino-1-(5-phospho-beta-D-ribosyl)imidazole-4-carboxamide = 5-formamido-1-(5-phospho-D-ribosyl)imidazole-4-carboxamide + (6S)-5,6,7,8-tetrahydrofolate [RHEA:22192]

Sub-pathway: N(1)-(5-phospho-D-ribosyl)glycinamide from 5-phospho-alpha-D-ribose 1-diphosphate
Step 1 of 2: amidophosphoribosyltransferase (EC 2.4.2.14). Genes: purF (AKK44_00065, A0A0P6S7N4)
  5-phospho-beta-D-ribosylamine + L-glutamate + diphosphate = 5-phospho-alpha-D-ribose 1-diphosphate + L-glutamine + H2O [RHEA:14905]
Step 2 of 2: phosphoribosylamine--glycine ligase (EC 6.3.4.13). Genes: purD (AKK44_00090, A0A0P6SL99)
  5-phospho-beta-D-ribosylamine + glycine + ATP = N(1)-(5-phospho-beta-D-ribosyl)glycinamide + ADP + phosphate + H(+) [RHEA:17453]

Sub-pathway: N(2)-formyl-N(1)-(5-phospho-D-ribosyl)glycinamide from N(1)-(5-phospho-D-ribosyl)glycinamide (10-formyl THF route)
Step 1 of 1: phosphoribosylglycinamide formyltransferase 1 (EC 2.1.2.2). Genes: purN (AKK44_00075, A0A0P6STW2)
  N(1)-(5-phospho-beta-D-ribosyl)glycinamide + (6R)-10-formyltetrahydrofolate = N(2)-formyl-N(1)-(5-phospho-beta-D-ribosyl)glycinamide + (6S)-5,6,7,8-tetrahydrofolate + H(+) [RHEA:15053]

Sub-pathway: 5-amino-1-(5-phospho-D-ribosyl)imidazole from N(2)-formyl-N(1)-(5-phospho-D-ribosyl)glycinamide
Step 2 of 2: phosphoribosylformylglycinamidine cyclo-ligase (EC 6.3.3.1). Genes: purM (AKK44_00070, A0A0N8FXJ1)
  2-formamido-N(1)-(5-O-phospho-beta-D-ribosyl)acetamidine + ATP = 5-amino-1-(5-phospho-beta-D-ribosyl)imidazole + ADP + phosphate + H(+) [RHEA:23032]

Sub-pathway: 5-amino-1-(5-phospho-D-ribosyl)imidazole-4-carboxylate from 5-amino-1-(5-phospho-D-ribosyl)imidazole (N5-CAIR route)
Step 1 of 2: 5-(carboxyamino)imidazole ribonucleotide synthase (EC 6.3.4.18). Genes: purK (AKK44_00100, A0A0P6S3S0)
  5-amino-1-(5-phospho-beta-D-ribosyl)imidazole + hydrogencarbonate + ATP = 5-carboxyamino-1-(5-phospho-D-ribosyl)imidazole + ADP + phosphate + 2 H(+) [RHEA:19317]
Step 2 of 2: 5-(carboxyamino)imidazole ribonucleotide mutase (EC 5.4.99.18). Genes: purE (AKK44_00095, A0A0P6S5A4)
  5-carboxyamino-1-(5-phospho-D-ribosyl)imidazole + H(+) = 5-amino-1-(5-phospho-D-ribosyl)imidazole-4-carboxylate [RHEA:13193]

Sub-pathway: 5-amino-1-(5-phospho-D-ribosyl)imidazole-4-carboxamide from 5-amino-1-(5-phospho-D-ribosyl)imidazole-4-carboxylate
Step 1 of 2: phosphoribosylaminoimidazolesuccinocarboxamide synthase (EC 6.3.2.6). Genes: purC (AKK44_00055, A0A0P6S3R3)
  5-amino-1-(5-phospho-D-ribosyl)imidazole-4-carboxylate + L-aspartate + ATP = (2S)-2-[5-amino-1-(5-phospho-beta-D-ribosyl)imidazole-4-carboxamido]succinate + ADP + phosphate + 2 H(+) [RHEA:22628]
Step 2 of 2: adenylosuccinate lyase (EC 4.3.2.2). Genes: AKK44_00105 (A0A0P6SPA6)
  N(6)-(1,2-dicarboxyethyl)-AMP = fumarate + AMP [RHEA:16853]
  (2S)-2-[5-amino-1-(5-phospho-beta-D-ribosyl)imidazole-4-carboxamido]succinate = 5-amino-1-(5-phospho-beta-D-ribosyl)imidazole-4-carboxamide + fumarate [RHEA:23920]

Pathway: IMP biosynthesis via de novo pathway (purine metabolism) in Streptococcus phocae.
